Alpha-ribazole biosynthesis in Oceanicoccus sagamiensis

Class: Nucleoside biosynthesis. Proteins placed by automatic annotation (unreviewed entries).

Sub-pathway: alpha-ribazole from 5,6-dimethylbenzimidazole
Step 1 of 2: nicotinate-nucleotide--dimethylbenzimidazole phosphoribosyltransferase (EC 2.4.2.21). Genes: cobT (BST96_12080, A0A1X9NED4)
  5,6-dimethylbenzimidazole + nicotinate beta-D-ribonucleotide = alpha-ribazole 5'-phosphate + nicotinate + H(+) [RHEA:11196]
